Ergothioneine biosynthesis in Streptomyces cinnamoneus

Class: Amino-acid biosynthesis. Proteins placed by automatic annotation (unreviewed entries).

Member: glutamate--cysteine ligase (EC 6.3.2.2). Genes: egtA (BLA24_06950, A0A2G1XMY2)
  L-cysteine + L-glutamate + ATP = gamma-L-glutamyl-L-cysteine + ADP + phosphate + H(+) [RHEA:13285]
Member: L-histidine N(alpha)-methyltransferase (EC 2.1.1.44). Genes: egtD (BLA24_06935, A0A2G1XMQ8)
  L-histidine + 3 S-adenosyl-L-methionine = hercynine + 3 S-adenosyl-L-homocysteine + 3 H(+) [RHEA:38471]
Member: gamma-glutamyl hercynylcysteine S-oxide synthase (EC 1.14.99.50). Genes: egtB (BLA24_06945, A0A2G1XMQ2)
  gamma-L-glutamyl-L-cysteine + hercynine + O2 = gamma-L-glutamyl-hercynylcysteine S-oxide + H2O [RHEA:42672]
Member: gamma-glutamyl hercynylcysteine S-oxide hydrolase (EC 3.5.1.118). Genes: egtC (BLA24_06940, A0A2G1XMN4)
  gamma-L-glutamyl-hercynylcysteine S-oxide + H2O = S-(hercyn-2-yl)-L-cysteine S-oxide + L-glutamate [RHEA:42684]
